Chromatin organisation > post-translational histone modification > histone phosphorylation > protein kinase (Haspin)
Trifolium pratense, MapMan bin assignment (PLAZA 5.0)

Identifier: 12.3.5.3
Parent bin: Chromatin organisation > post-translational histone modification > histone phosphorylation

Genes assigned to this bin (1):
- TPR.G1625
